Path2Models BMID000000141691: Cyanoamino acid metabolism
Organism: Rickettsia peacockii (strain Rustic)
6 reactions and 2 genes.
The model assigns no subsystems; reactions are grouped by the KEGG pathway of their KEGG reaction, so a group may be only a fragment of its pathway. Arrows are two-way because the pipeline did not curate directions.

reaction | equation | compartment | EC | gene rule | PMID
MNXR2619_i: 5,10-Methylenetetrahydrofolate:glycine hydroxymethyltransferase | (6R)-5,10-methylenetetrahydrofolate + H2O + glycine ⇌ L-serine + (6S)-5,6,7,8-tetrahydrofolate | intracellular | 2.1.2.1 | RPR_03260 | -
MNXR22682_i: RXN-5341.c | H2O + linamarin ⇌ beta-D-glucose + 2-hydroxy-2-methylpropanenitrile | intracellular | 3.2.1.21 | RPR_01325 | -
MNXR23958_i: RXN-9674.c | beta-D-glucose + (2R)-2-hydroxy-2-methylbutanenitrile ⇌ lotaustralin + H2O | intracellular | 3.2.1.21 | RPR_01325 | -
MNXR12066_i: RXN-9588.c | H2O + dhurrin ⇌ beta-D-glucose + (S)-4-hydroxymandelonitrile | intracellular | 3.2.1.-, 3.2.1.21 | RPR_01325 | -
MNXR8496_i: amygdalin beta-glucosidase | H2O + (R)-amygdalin ⇌ (R)-prunasin + D-glucopyranose | intracellular | 3.2.1.117, 3.2.1.21 | RPR_01325 | -
MNXR8497_i: (R)-Prunasin beta-D-glucohydrolase | H2O + (R)-prunasin ⇌ mandelonitrile + D-glucopyranose | intracellular | 3.2.1.118, 3.2.1.21 | RPR_01325 | -

Genes: RPR_03260, RPR_01325